Organism: Moesziomyces antarcticus. Proteins placed by automatic annotation (unreviewed entries).

Member: thymidylate synthase (EC 2.1.1.45). Genes: PAN0_007d3243 (A0A081CED0), PSANT_03670 (A0A5C3FNL9)
  dUMP + (6R)-5,10-methylene-5,6,7,8-tetrahydrofolate = 7,8-dihydrofolate + dTMP [RHEA:12104]

Pathway: dTTP biosynthesis (pyrimidine metabolism) in Moesziomyces antarcticus.
